Lipid IV(A) biosynthesis in Acetobacter okinawensis

Class: Glycolipid biosynthesis. Proteins placed by automatic annotation (unreviewed entries).

Sub-pathway: lipid IV(A) from (3R)-3-hydroxytetradecanoyl-[acyl-carrier-protein] and UDP-N-acetyl-alpha-D-glucosamine
Step 6 of 6: tetraacyldisaccharide 4'-kinase (EC 2.7.1.130). Genes: lpxK (HK26_11120, A0A252BXC8)
  a lipid A disaccharide + ATP = a lipid IVA + ADP + H(+) [RHEA:67840]
